MapMan bin: Vesicle trafficking > post-Golgi trafficking > target membrane fusion > membrane fusion complexes > Qb-type SNARE components > VTI-group component
Species: Lupinus albus
Database: MapMan bin assignment (PLAZA 5.0)
Identifier: 22.3.5.1.2.1
Parent bin: Vesicle trafficking > post-Golgi trafficking > target membrane fusion > membrane fusion complexes > Qb-type SNARE components

Genes assigned to this bin (4):
- Lalb_Chr02g0159161
- Lalb_Chr04g0255871
- Lalb_Chr06g0175171
- Lalb_Chr10g0098471
